L-proline biosynthesis in Stachybotrys chartarum IBT 7711

Class: Amino-acid biosynthesis. Proteins placed by automatic annotation (unreviewed entries).

Sub-pathway: L-glutamate 5-semialdehyde from L-glutamate
Step 2 of 2: glutamate-5-semialdehyde dehydrogenase (EC 1.2.1.41). Genes: S7711_04617 (A0A084AUH3)
  L-glutamate 5-semialdehyde + phosphate + NADP(+) = L-glutamyl 5-phosphate + NADPH + H(+) [RHEA:19541]

Sub-pathway: L-glutamate 5-semialdehyde from L-ornithine
Step 1 of 1: ornithine aminotransferase (EC 2.6.1.13). Genes: S7711_06705 (A0A084APK9)
  a 2-oxocarboxylate + L-ornithine = L-glutamate 5-semialdehyde + an L-alpha-amino acid [RHEA:13877]

Sub-pathway: L-proline from L-glutamate 5-semialdehyde
Step 1 of 1: pyrroline-5-carboxylate reductase (EC 1.5.1.2). Genes: S7711_07915 (A0A084B5X3)
  L-proline + NADP(+) = (S)-1-pyrroline-5-carboxylate + NADPH + 2 H(+) [RHEA:14109]
